Heme O biosynthesis in Oceanipulchritudo coccoides

Class: Porphyrin-containing compound metabolism. Proteins placed by automatic annotation (unreviewed entries).

Sub-pathway: heme O from protoheme
Step 1 of 1: heme o synthase (EC 2.5.1.141). Genes: cyoE (G0Q06_12800, A0A6B2M5D6)
  heme b + (2E,6E)-farnesyl diphosphate + H2O = Fe(II)-heme o + diphosphate [RHEA:28070]
